A KEGG organism pathway
Organism: Thermatribacter velox (Prokaryotes > Bacteria > Atribacterota > Thermatribacter)
The steps and any description are KEGG's general ones. This genome's genes are matched to them by orthology.
Only part of this genome's gene assignments is listed here.

Reactions
UDP-N-acetyl-alpha-D-glucosamine => UDP-N-acetyl-3-(1-carboxyvinyl)-D-glucosamine. Phosphoenolpyruvate + UDP-N-acetyl-alpha-D-glucosamine <=> UDP-N-acetyl-3-(1-carboxyvinyl)-D-glucosamine + Orthophosphate (R00660, EC 2.5.1.7). Catalysed by UDP-N-acetylglucosamine 1-carboxyvinyltransferase: murA (QBE54_08720).
UDP-N-acetyl-3-(1-carboxyvinyl)-D-glucosamine => UDP-N-acetylmuramate. UDP-N-acetylmuramate + NAD+ <=> UDP-N-acetyl-3-(1-carboxyvinyl)-D-glucosamine + NADH + H+ (R03191, EC 1.3.1.98). Catalysed by UDP-N-acetylmuramate dehydrogenase: murB (QBE54_06095).
UDP-N-acetylmuramate => UDP-N-acetylmuramoyl-L-alanine. ATP + UDP-N-acetylmuramate + L-Alanine <=> ADP + Orthophosphate + UDP-N-acetylmuramoyl-L-alanine (R03193, EC 6.3.2.8). Catalysed by UDP-N-acetylmuramate--alanine ligase: murC (QBE54_06090).
UDP-N-acetylmuramoyl-L-alanine => UDP-N-acetylmuramoyl-L-alanyl-D-glutamate. ATP + UDP-N-acetylmuramoyl-L-alanine + D-Glutamate <=> ADP + Orthophosphate + UDP-N-acetylmuramoyl-L-alanyl-D-glutamate (R02783, EC 6.3.2.9). Catalysed by UDP-N-acetylmuramoylalanine--D-glutamate ligase: murD (QBE54_06075).
UDP-N-acetylmuramoyl-L-alanyl-gamma-D-glutamyl-L-lysine + D-Alanyl-D-alanine => UDPMurNAc(oyl-L-Ala-D-gamma-Glu-L-Lys-D-Ala-D-Ala). ATP + UDP-N-acetylmuramoyl-L-alanyl-gamma-D-glutamyl-L-lysine + D-Alanyl-D-alanine <=> ADP + Orthophosphate + UDPMurNAc(oyl-L-Ala-D-gamma-Glu-L-Lys-D-Ala-D-Ala) (R04573, EC 6.3.2.10). Catalysed by UDP-N-acetylmuramoyl-tripeptide--D-alanyl-D-alanine ligase: murF (QBE54_06065).
UDPMurNAc(oyl-L-Ala-D-gamma-Glu-L-Lys-D-Ala-D-Ala) + di-trans,poly-cis-Undecaprenyl phosphate => MurAc(oyl-L-Ala-D-gamma-Glu-L-Lys-D-Ala-D-Ala)-diphospho-undecaprenol. UDPMurNAc(oyl-L-Ala-D-gamma-Glu-L-Lys-D-Ala-D-Ala) + di-trans,poly-cis-Undecaprenyl phosphate <=> UMP + MurAc(oyl-L-Ala-D-gamma-Glu-L-Lys-D-Ala-D-Ala)-diphospho-undecaprenol (R05629, EC 2.7.8.13). Catalysed by phospho-N-acetylmuramoyl-pentapeptide-transferase: mraY (QBE54_06070).
MurAc(oyl-L-Ala-D-gamma-Glu-L-Lys-D-Ala-D-Ala)-diphospho-undecaprenol => Undecaprenyl-diphospho-N-acetylmuramoyl-(N-acetylglucosamine)-L-alanyl-gamma-D-glutamyl-L-lysyl-D-alanyl-D-alanine. MurAc(oyl-L-Ala-D-gamma-Glu-L-Lys-D-Ala-D-Ala)-diphospho-undecaprenol + UDP-N-acetyl-alpha-D-glucosamine <=> Undecaprenyl-diphospho-N-acetylmuramoyl-(N-acetylglucosamine)-L-alanyl-gamma-D-glutamyl-L-lysyl-D-alanyl-D-alanine + UDP (R05662, EC 2.4.1.227). Catalysed by UDP-N-acetylglucosamine--N-acetylmuramyl-(pentapeptide) pyrophosphoryl-undecaprenol N-acetylglucosamine transferase: murG (QBE54_06085).
UDP-N-acetylmuramoyl-L-alanyl-gamma-D-glutamyl-meso-2,6-diaminopimelate + D-Alanyl-D-alanine => UDP-N-acetylmuramoyl-L-alanyl-D-glutamyl-6-carboxy-L-lysyl-D-alanyl-D-alanine. ATP + UDP-N-acetylmuramoyl-L-alanyl-gamma-D-glutamyl-meso-2,6-diaminopimelate + D-Alanyl-D-alanine <=> ADP + Orthophosphate + UDP-N-acetylmuramoyl-L-alanyl-D-glutamyl-6-carboxy-L-lysyl-D-alanyl-D-alanine (R04617, EC 6.3.2.10). Catalysed by UDP-N-acetylmuramoyl-tripeptide--D-alanyl-D-alanine ligase: murF.
UDP-N-acetylmuramoyl-L-alanyl-D-glutamyl-6-carboxy-L-lysyl-D-alanyl-D-alanine + di-trans,poly-cis-Undecaprenyl phosphate => Undecaprenyl-diphospho-N-acetylmuramoyl-L-alanyl-D-glutamyl-meso-2,6-diaminopimeloyl-D-alanyl-D-alanine. UDP-N-acetylmuramoyl-L-alanyl-D-glutamyl-6-carboxy-L-lysyl-D-alanyl-D-alanine + di-trans,poly-cis-Undecaprenyl phosphate <=> UMP + Undecaprenyl-diphospho-N-acetylmuramoyl-L-alanyl-D-glutamyl-meso-2,6-diaminopimeloyl-D-alanyl-D-alanine (R05630, EC 2.7.8.13). Catalysed by phospho-N-acetylmuramoyl-pentapeptide-transferase: mraY.
Undecaprenyl-diphospho-N-acetylmuramoyl-L-alanyl-D-glutamyl-meso-2,6-diaminopimeloyl-D-alanyl-D-alanine => Undecaprenyl-diphospho-N-acetylmuramoyl-(N-acetylglucosamine)-L-alanyl-D-glutamyl-meso-2,6-diaminopimeloyl-D-alanyl-D-alanine. Undecaprenyl-diphospho-N-acetylmuramoyl-L-alanyl-D-glutamyl-meso-2,6-diaminopimeloyl-D-alanyl-D-alanine + UDP-N-acetyl-alpha-D-glucosamine <=> Undecaprenyl-diphospho-N-acetylmuramoyl-(N-acetylglucosamine)-L-alanyl-D-glutamyl-meso-2,6-diaminopimeloyl-D-alanyl-D-alanine + UDP (R05032, EC 2.4.1.227). Catalysed by UDP-N-acetylglucosamine--N-acetylmuramyl-(pentapeptide) pyrophosphoryl-undecaprenol N-acetylglucosamine transferase: murG.
UDP-N-acetyl-3-(1-carboxyvinyl)-D-glucosamine => UDP-N-acetylmuramate. UDP-N-acetylmuramate + NADP+ <=> UDP-N-acetyl-3-(1-carboxyvinyl)-D-glucosamine + NADPH + H+ (R03192, EC 1.3.1.98). Catalysed by UDP-N-acetylmuramate dehydrogenase: murB.
trans,trans-Farnesyl diphosphate => di-trans,poly-cis-Undecaprenyl diphosphate. trans,trans-Farnesyl diphosphate + 8 Isopentenyl diphosphate <=> di-trans,poly-cis-Undecaprenyl diphosphate + 8 Diphosphate (R06447, EC 2.5.1.31). Catalysed by undecaprenyl diphosphate synthase: uppS (QBE54_06815).

Other genes on the map
ftsW (QBE54_06080): peptidoglycan glycosyltransferase [K03588; EC 2.4.99.28]
pbpC (QBE54_01995): penicillin-binding protein 1C [K05367; EC 2.4.99.28]
mrdA (QBE54_04080): penicillin-binding protein 2 [K05515; EC 3.4.16.4]

This pathway is Peptidoglycan biosynthesis - Thermatribacter velox.
KEGG pathway tvx00550
Class: Metabolism > Glycan biosynthesis and metabolism

Peptidoglycan is a macromolecule made of long aminosugar strands cross-linked by short peptides. It forms the cell wall in bacteria surrounding the cytoplasmic membrane. The glycan strands are typically comprised of repeating N-acetylglucosamine (GlcNAc) and N-acetylmuramic acid (MurNAc) disaccharides. Each MurNAc is linked to a peptide of three to five amino acid residues. Disaccharide subunits are first assembled on the cytoplasmic side of the bacterial membrane on a polyisoprenoid anchor (lipid I and II). Polymerization of disaccharide subunits by transglycosylases and cross-linking of glycan strands by transpeptidases occur on the other side of the membrane. Bacterial cell wall biosynthesis inhibitors form a major class of antibiotics.
